MapMan bin: Protein biosynthesis > ribosome biogenesis > small ribosomal subunit (SSU) > SSU processome > pre-40S ribosomal subunit nuclear assembly > UtpB module
Species: Setaria viridis
Database: MapMan bin assignment (PLAZA 5.0)
Identifier: 17.1.3.2.1.3
Parent bin: Protein biosynthesis > ribosome biogenesis > small ribosomal subunit (SSU) > SSU processome > pre-40S ribosomal subunit nuclear assembly
Child terms with annotated genes: Protein biosynthesis > ribosome biogenesis > small ribosomal subunit (SSU) > SSU processome > pre-40S ribosomal subunit nuclear assembly > UtpB module > assembly factor (UTP18) (1); Protein biosynthesis > ribosome biogenesis > small ribosomal subunit (SSU) > SSU processome > pre-40S ribosomal subunit nuclear assembly > UtpB module > assembly factor (UTP21) (1); Protein biosynthesis > ribosome biogenesis > small ribosomal subunit (SSU) > SSU processome > pre-40S ribosomal subunit nuclear assembly > UtpB module > assembly factor (UTP12) (1); Protein biosynthesis > ribosome biogenesis > small ribosomal subunit (SSU) > SSU processome > pre-40S ribosomal subunit nuclear assembly > UtpB module > assembly factor (TOZ) (1); Protein biosynthesis > ribosome biogenesis > small ribosomal subunit (SSU) > SSU processome > pre-40S ribosomal subunit nuclear assembly > UtpB module > assembly factor (PWP2/UTP1) (1); Protein biosynthesis > ribosome biogenesis > small ribosomal subunit (SSU) > SSU processome > pre-40S ribosomal subunit nuclear assembly > UtpB module > assembly factor (UTP6) (1)

Protein biosynthesis > ribosome biogenesis > small ribosomal subunit (SSU) > SSU processome > pre-40S ribosomal subunit nuclear assembly > UtpB module > assembly factor (UTP18) (1):
- LOC117853929 (U3 small nucleolar RNA-associated protein 18 homolog)

Protein biosynthesis > ribosome biogenesis > small ribosomal subunit (SSU) > SSU processome > pre-40S ribosomal subunit nuclear assembly > UtpB module > assembly factor (UTP21) (1):
LOC117854053

Protein biosynthesis > ribosome biogenesis > small ribosomal subunit (SSU) > SSU processome > pre-40S ribosomal subunit nuclear assembly > UtpB module > assembly factor (UTP12) (1):
LOC117839453

Protein biosynthesis > ribosome biogenesis > small ribosomal subunit (SSU) > SSU processome > pre-40S ribosomal subunit nuclear assembly > UtpB module > assembly factor (TOZ) (1):
LOC117865098

Protein biosynthesis > ribosome biogenesis > small ribosomal subunit (SSU) > SSU processome > pre-40S ribosomal subunit nuclear assembly > UtpB module > assembly factor (PWP2/UTP1) (1):
LOC117849777

Protein biosynthesis > ribosome biogenesis > small ribosomal subunit (SSU) > SSU processome > pre-40S ribosomal subunit nuclear assembly > UtpB module > assembly factor (UTP6) (1):
LOC117843800
